MapMan bin: Phytohormone action > jasmonic acid > conjugation and degradation > jasmonoyl-amino acid synthetase (JAR1)
Species: Oryza sativa ssp. indica
Database: MapMan bin assignment (PLAZA 5.0)
Identifier: 11.7.3.2
Parent bin: Phytohormone action > jasmonic acid > conjugation and degradation

Genes assigned to this bin (2):
- OsR498G0511425100.01
- OsR498G0100437400.01
